Organism: Homo sapiens

Predicted complexes listed under this subunit:
1. MANF, [this subunit] [hu.MAP]
2. NTMT1, [this subunit] [hu.MAP3]
3. STK32C, MYLK4, PSKH2, [this subunit] [hu.MAP2]

Subunit: SMYD3